Target: Flvcr1
Organism: Mus musculus (translated from human by orthology)
Evidence: text mining, prediction, high-throughput screens or automatic expansion of pathway diagrams; not curated as such by hand
Identifier: B2RXV4
Protein name: Choline/ethanolamine transporter FLVCR1

Text-mined or predicted regulation:
- Epas1 (Endothelial PAS domain-containing protein 1) induces transcription of Flvcr1 [ExTRI; PMID 24576667]
- Transcription factors without a cited paper, each regulates transcription of Flvcr1: Cebpa, Ctcf, E2f4, Fos, Stat1, Tfap2c [PAZAR, DoRothEA confidence D]; Gtf2b, Tal1 [ENCODE-proximal]